Steroid degradation - Pseudomonas defluvii
KEGG pathway pdeu00984
Organism: Pseudomonas defluvii (Prokaryotes > Bacteria > other Gammaproteobacteria > Pseudomonas)
Projected from a reference pathway through KEGG orthologs, so not all of it need apply to this organism.
Only part of this genome's gene assignments is listed here.
Class: Metabolism > Xenobiotics biodegradation and metabolism

Reactions:
  (2E)-3-[(3aS,4S,5R,7aS)-5-Hydroxy-7a-methyl-1-oxooctahydro-1H-inden-4-yl]prop-2-enoyl-CoA => 3-[(3aS,4S,5R,7aS)-5-Hydroxy-7a-methyl-1-oxooctahydro-1H-inden-4-yl]-3-hydroxypropanoyl-CoA. (2E)-3-[(3aS,4S,5R,7aS)-5-Hydroxy-7a-methyl-1-oxooctahydro-1H-inden-4-yl]prop-2-enoyl-CoA + H2O <=> 3-[(3aS,4S,5R,7aS)-5-Hydroxy-7a-methyl-1-oxooctahydro-1H-inden-4-yl]-3-hydroxypropanoyl-CoA (R13477, EC 4.2.1.-). Catalysed by enoyl-CoA hydratase: QEP73_19020.
  3-[(3aS,4S,5R,7aS)-5-Hydroxy-7a-methyl-1-oxooctahydro-1H-inden-4-yl]-3-oxopropanoyl-CoA => Acetyl-CoA + (3aS,4S,5R,7aS)-5-Hydroxy-7a-methyl-1-oxooctahydro-1H-indene-4-carboxyl-CoA. 3-[(3aS,4S,5R,7aS)-5-Hydroxy-7a-methyl-1-oxooctahydro-1H-inden-4-yl]-3-oxopropanoyl-CoA + CoA <=> (3aS,4S,5R,7aS)-5-Hydroxy-7a-methyl-1-oxooctahydro-1H-indene-4-carboxyl-CoA + Acetyl-CoA (R13479, EC 2.3.1.16). Catalysed by acetyl-CoA acyltransferase: QEP73_19015.
  9-Carboxy-6-methyl-3,7-dioxononanoyl-CoA => Acetyl-CoA + 7-Carboxy-4-methyl-5-oxoheptanoyl-CoA. 9-Carboxy-6-methyl-3,7-dioxononanoyl-CoA + CoA <=> 7-Carboxy-4-methyl-5-oxoheptanoyl-CoA + Acetyl-CoA (R13483, EC 2.3.1.16). Catalysed by acetyl-CoA acyltransferase: QEP73_19015.
  4-Hydroxy-2-oxohexanoic acid => Pyruvate + Propanal. Propanal + Pyruvate <=> 4-Hydroxy-2-oxohexanoic acid (R05298, EC 4.1.3.43). Catalysed by 4-hydroxy-2-oxovalerate/4-hydroxy-2-oxohexanoate aldolase: dmpG (QEP73_19150).
  3,24-Dioxocholest-4-en-26-oyl-CoA => Propanoyl-CoA + 3-Oxochol-4-en-24-oyl-CoA. 3,24-Dioxocholest-4-en-26-oyl-CoA + CoA <=> 3-Oxochol-4-en-24-oyl-CoA + Propanoyl-CoA (R13467, EC 2.3.1.16). Catalysed by acetyl-CoA acyltransferase: QEP73_19015.
  3,22-Dioxochol-4-en-24-oyl-CoA => Acetyl-CoA + 3-Oxopregnene-20-carboxyl-CoA. 3,22-Dioxochol-4-en-24-oyl-CoA + CoA <=> 3-Oxopregnene-20-carboxyl-CoA + Acetyl-CoA (R13471, EC 2.3.1.16). Catalysed by acetyl-CoA acyltransferase: QEP73_19015.
